FAD biosynthesis in Paraburkholderia humisilvae

Class: Cofactor biosynthesis. Proteins placed by automatic annotation (unreviewed entries).

Sub-pathway: FAD from FMN
Step 1 of 1: FAD synthase (EC 2.7.7.2); riboflavin kinase (EC 2.7.1.26). Genes: ribF (LMG29542_00241, A0A6J5CY77)
  FMN + ATP + H(+) = FAD + diphosphate [RHEA:17237]
  riboflavin + ATP = FMN + ADP + H(+) [RHEA:14357]
